Pentose and glucuronate interconversion in Ruminiclostridium papyrosolvens DSM 2782

Class: Carbohydrate metabolism. Proteins placed by automatic annotation (unreviewed entries).

Member: mannonate dehydratase (EC 4.2.1.8). Genes: uxuA (Cpap_2219, F1TCU9), uxuA (Cpap_1217, F1TF84)
  D-mannonate = 2-dehydro-3-deoxy-D-gluconate + H2O [RHEA:20097]
Member: glucuronate isomerase (EC 5.3.1.12). Genes: uxaC (Cpap_2315, F1TD43)
  aldehydo-D-galacturonate = keto-D-tagaturonate [RHEA:27702]
  D-glucuronate = D-fructuronate [RHEA:13049]
